Pathway: Selenocompound metabolism - Tunturiibacter gelidiferens
KEGG pathway tgi00450
Organism: Tunturiibacter gelidiferens (Prokaryotes > Bacteria > Acidobacteriota > Tunturiibacter)
Projected from a reference pathway through KEGG orthologs, so not all of it need apply to this organism.
Only part of this genome's gene assignments is listed here.
Class: Metabolism > Metabolism of other amino acids

[Reactions]
- L-Seryl-tRNA(Sec) + Selenophosphoric acid => L-Selenocysteinyl-tRNA(Sec). L-Seryl-tRNA(Sec) + Selenophosphoric acid <=> L-Selenocysteinyl-tRNA(Sec) + Orthophosphate (R08219, EC 2.9.1.1). Catalysed by L-seryl-tRNA(Ser) seleniumtransferase: RBB81_14820.
- Selenate => Adenylyl selenate. ATP + Selenate <=> Diphosphate + Adenylyl selenate (R04929, EC 2.7.7.4). Catalysed by sulfate adenylyltransferase subunit 1: cysN (RBB81_02785); sulfate adenylyltransferase subunit 2: cysD (RBB81_02780).
- L-Selenomethionine => Selenomethionyl-tRNA(Met). ATP + L-Selenomethionine + tRNA(Met) <=> AMP + Diphosphate + Selenomethionyl-tRNA(Met) (R04773, EC 6.1.1.10). Catalysed by methionyl-tRNA synthetase: metG (RBB81_10120).
